# Acarbose and validamycin biosynthesis - Advenella alkanexedens
KEGG pathway aaln00525
Organism: Advenella alkanexedens (Prokaryotes > Bacteria > Betaproteobacteria > Advenella)
Genes are placed on KEGG's reference pathway by orthology. The organism may not use every step.
Class: Metabolism > Biosynthesis of other secondary metabolites

Reactions:
- D-Glucose 1-phosphate => dTDP-glucose. dTTP + D-Glucose 1-phosphate <=> Diphosphate + dTDP-glucose (R02328, EC 2.7.7.24). Catalysed by glucose-1-phosphate thymidylyltransferase: rfbA (Q3V95_02620), rfbA (Q3V95_02680).
- dTDP-glucose => dTDP-4-oxo-6-deoxy-D-glucose. dTDP-glucose <=> dTDP-4-oxo-6-deoxy-D-glucose + H2O (R06513, EC 4.2.1.46). Catalysed by dTDP-glucose 4,6-dehydratase: rfbB (Q3V95_02615), rfbB (Q3V95_02675).
